A KEGG organism pathway
Organism: Iamia majanohamensis (Prokaryotes > Bacteria > Actinomycetota > Iamia)
Genes are placed on KEGG's reference pathway by orthology. The organism may not use every step.

Reaction sequence 1 (genes listed for only part of it):
(1) GTP => 2,5-Diamino-6-(5-phospho-D-ribosylamino)pyrimidin-4(3H)-one. GTP + 4 H2O <=> Formate + 2,5-Diamino-6-(5-phospho-D-ribosylamino)pyrimidin-4(3H)-one + 2 Orthophosphate (R00425, EC 3.5.4.25). Catalysed by 3,4-dihydroxy 2-butanone 4-phosphate synthase / GTP cyclohydrolase II: PO878_11575.
(2) 2,5-Diamino-6-(5-phospho-D-ribosylamino)pyrimidin-4(3H)-one => 5-Amino-6-(5'-phosphoribosylamino)uracil. 2,5-Diamino-6-(5-phospho-D-ribosylamino)pyrimidin-4(3H)-one + H2O <=> 5-Amino-6-(5'-phosphoribosylamino)uracil + Ammonia (R03459, EC 3.5.4.26). Catalysed by diaminohydroxyphosphoribosylaminopyrimidine deaminase / 5-amino-6-(5-phosphoribosylamino)uracil reductase: ribD (PO878_11585).
(3) 5-Amino-6-(5'-phosphoribosylamino)uracil => 5-Amino-6-(5'-phospho-D-ribitylamino)uracil. 5-Amino-6-(5'-phospho-D-ribitylamino)uracil + NADP+ <=> 5-Amino-6-(5'-phosphoribosylamino)uracil + NADPH + H+ (R03458, EC 1.1.1.193). Catalysed by diaminohydroxyphosphoribosylaminopyrimidine deaminase / 5-amino-6-(5-phosphoribosylamino)uracil reductase: ribD.
(4) 5-Amino-6-(5'-phospho-D-ribitylamino)uracil => 5-Amino-6-(1-D-ribitylamino)uracil. Reaction R07280. No gene is listed for this step.
(5) New starting compound: D-Ribulose 5-phosphate => L-3,4-Dihydroxybutan-2-one 4-phosphate. D-Ribulose 5-phosphate <=> L-3,4-Dihydroxybutan-2-one 4-phosphate + Formate (R07281, EC 4.1.99.12). Catalysed by 3,4-dihydroxy 2-butanone 4-phosphate synthase / GTP cyclohydrolase II: PO878_11575.
(6) 5-Amino-6-(1-D-ribitylamino)uracil + L-3,4-Dihydroxybutan-2-one 4-phosphate => 6,7-Dimethyl-8-(D-ribityl)lumazine. 5-Amino-6-(1-D-ribitylamino)uracil + L-3,4-Dihydroxybutan-2-one 4-phosphate <=> 6,7-Dimethyl-8-(D-ribityl)lumazine + 2 H2O + Orthophosphate (R04457, EC 2.5.1.78). Catalysed by 6,7-dimethyl-8-ribityllumazine synthase: ribH (PO878_11570).
(7) 6,7-Dimethyl-8-(D-ribityl)lumazine => Riboflavin. 2 6,7-Dimethyl-8-(D-ribityl)lumazine <=> Riboflavin + 5-Amino-6-(1-D-ribitylamino)uracil (R00066, EC 2.5.1.9). Catalysed by riboflavin synthase: PO878_11580.
(8) Riboflavin => FMN. ATP + Riboflavin <=> ADP + FMN (R00549, EC 2.7.1.26). Catalysed by riboflavin kinase / FMN adenylyltransferase: PO878_12940.
(9) FMN => FAD. ATP + FMN <=> Diphosphate + FAD (R00161, EC 2.7.7.2). Catalysed by riboflavin kinase / FMN adenylyltransferase: PO878_12940.

The pathway described above: Riboflavin metabolism - Iamia majanohamensis
KEGG pathway ima00740
Class: Metabolism > Metabolism of cofactors and vitamins
